Dimethylallyl diphosphate biosynthesis in Actinacidiphila reveromycinica

Class: Isoprenoid biosynthesis. Proteins placed by automatic annotation (unreviewed entries).

Sub-pathway: dimethylallyl diphosphate from (2E)-4-hydroxy-3-methylbutenyl diphosphate
Step 1 of 1: 4-hydroxy-3-methylbut-2-enyl diphosphate reductase (EC 1.17.7.4). Genes: ispH (RVR_6594, A0A7U3UWC0)
  isopentenyl diphosphate + 2 oxidized [2Fe-2S]-[ferredoxin] + H2O = (2E)-4-hydroxy-3-methylbut-2-enyl diphosphate + 2 reduced [2Fe-2S]-[ferredoxin] + 2 H(+) [RHEA:24488]
  dimethylallyl diphosphate + 2 oxidized [2Fe-2S]-[ferredoxin] + H2O = (2E)-4-hydroxy-3-methylbut-2-enyl diphosphate + 2 reduced [2Fe-2S]-[ferredoxin] + 2 H(+) [RHEA:24825]

Sub-pathway: dimethylallyl diphosphate from isopentenyl diphosphate
Step 1 of 1: isopentenyl-diphosphate Delta-isomerase (EC 5.3.3.2). Genes: idi (RVR_8523, A0A7U3UYS0)
  isopentenyl diphosphate = dimethylallyl diphosphate [RHEA:23284]
